Adenosylcobalamin biosynthesis in Streptomyces xanthii

Class: Cofactor biosynthesis. Proteins placed by automatic annotation (unreviewed entries).

Sub-pathway: cob(II)yrinate a,c-diamide from precorrin-2 (aerobic route)
Step 9 of 10: hydrogenobyrinic acid a,c-diamide synthase (glutamine-hydrolyzing) (EC 6.3.5.9). Genes: cobB (IAG42_27540, A0A7H1BJT2)
  hydrogenobyrinate + 2 L-glutamine + 2 ATP + 2 H2O = hydrogenobyrinate a,c-diamide + 2 L-glutamate + 2 ADP + 2 phosphate + 2 H(+) [RHEA:12544]

Sub-pathway: cob(II)yrinate a,c-diamide from sirohydrochlorin (anaerobic route)
Step 6 of 10: cobalt-precorrin-5B (C(1))-methyltransferase (EC 2.1.1.195). Genes: cbiD (IAG42_18435, A0A7H1B9H3)
  Co-precorrin-5B + S-adenosyl-L-methionine = Co-precorrin-6A + S-adenosyl-L-homocysteine [RHEA:26285]

Sub-pathway: adenosylcobalamin from cob(II)yrinate a,c-diamide
Step 2 of 7: corrinoid adenosyltransferase (EC 2.5.1.17). Genes: IAG42_11005 (A0A7H1B5U6)
  2 cob(II)alamin + reduced [electron-transfer flavoprotein] + 2 ATP = 2 adenosylcob(III)alamin + 2 triphosphate + oxidized [electron-transfer flavoprotein] + 3 H(+) [RHEA:28671]
  2 cob(II)yrinate a,c diamide + reduced [electron-transfer flavoprotein] + 2 ATP = 2 adenosylcob(III)yrinate a,c-diamide + 2 triphosphate + oxidized [electron-transfer flavoprotein] + 3 H(+) [RHEA:11528]
Step 5 of 7: adenosylcobinamide-phosphate guanylyltransferase (EC 2.7.7.62); adenosylcobinamide kinase (EC 2.7.1.156). Genes: IAG42_25780 (A0A7H1BD51)
  adenosylcob(III)inamide phosphate + GTP + H(+) = adenosylcob(III)inamide-GDP + diphosphate [RHEA:22712]
  adenosylcob(III)inamide + GTP = adenosylcob(III)inamide phosphate + GDP + H(+) [RHEA:15765]
  adenosylcob(III)inamide + ATP = adenosylcob(III)inamide phosphate + ADP + H(+) [RHEA:15769]
Step 7 of 7: adenosylcobinamide-GDP ribazoletransferase (EC 2.7.8.26). Genes: cobS (IAG42_25750, A0A7H1BD46)
  alpha-ribazole 5'-phosphate + adenosylcob(III)inamide-GDP = adenosylcob(III)alamin 5'-phosphate + GMP + H(+) [RHEA:23560]
  alpha-ribazole + adenosylcob(III)inamide-GDP = adenosylcob(III)alamin + GMP + H(+) [RHEA:16049]

Not placed at a step:
Other members. Genes: cbiE (IAG42_18400, A0A7H1B9G8), cobM (IAG42_18405, A0A7H1B9G9), IAG42_18440 (A0A7H1B9H4), IAG42_18445 (A0A7H1B9H5), IAG42_18450 (A0A7H1B9H6), cobQ (IAG42_27555, A0A7H1BE17), cobD (IAG42_27560, A0A7H1BE18), cbiE (IAG42_29320, A0A7H1BEZ2)
